Carotenoid biosynthesis - Oligella ureolytica
KEGG pathway oue00906
Organism: Oligella ureolytica (Prokaryotes > Bacteria > Betaproteobacteria > Oligella)
Derived from the reference map by orthology, which does not show that the pathway is active here.
Class: Metabolism > Metabolism of terpenoids and polyketides

Reactions
Geranylgeranyl diphosphate => Prephytoene diphosphate. 2 Geranylgeranyl diphosphate <=> Diphosphate + Prephytoene diphosphate (R02065, EC 2.5.1.32). Catalysed by 15-cis-phytoene synthase: I6G29_12270.
Prephytoene diphosphate => 15-cis-Phytoene. Prephytoene diphosphate <=> Diphosphate + 15-cis-Phytoene (R04218, EC 2.5.1.32). Catalysed by 15-cis-phytoene synthase: I6G29_12270.
Prephytoene diphosphate => 15-cis-Phytoene. Prephytoene diphosphate <=> all-trans-Phytoene + Diphosphate (R07270, EC 2.5.1.32). Catalysed by 15-cis-phytoene synthase: I6G29_12270.
